Galactose metabolism - Xanthomonas hyacinthi
KEGG pathway xhy00052
Organism: Xanthomonas hyacinthi (Prokaryotes > Bacteria > other Gammaproteobacteria > Xanthomonas)
Genes are placed on KEGG's reference pathway by orthology. The organism may not use every step.
Only part of this genome's gene assignments is listed here.
Class: Metabolism > Carbohydrate metabolism

## Reactions
- D-Galactonate => 2-Dehydro-3-deoxy-D-galactonate. D-Galactonate <=> 2-Dehydro-3-deoxy-D-galactonate + H2O (R03033, EC 4.2.1.6). Catalysed by galactonate dehydratase: dgoD (FZ025_00130).
- Lactose => alpha-D-Glucose + D-Galactose. Lactose + H2O <=> alpha-D-Glucose + D-Galactose (R01678, EC 3.2.1.23). Catalysed by beta-galactosidase: FZ025_12345, FZ025_16280.
- Galactan => D-Galactose. Galactan + H2O <=> D-Galactose + Galactan (R01105, EC 3.2.1.23). Catalysed by beta-galactosidase: FZ025_12345, FZ025_16280; beta-galactosidase: FZ025_11275, FZ025_15470.
- Sucrose => D-Glucose + D-Fructose. Sucrose + H2O <=> D-Fructose + D-Glucose (R00801, EC 3.2.1.20). Catalysed by alpha-glucosidase: FZ025_18420.
- D-Glucose 1-phosphate <=> UDP-glucose. UTP + D-Glucose 1-phosphate <=> Diphosphate + UDP-glucose (R00289, EC 2.7.7.9). Catalysed by UTP--glucose-1-phosphate uridylyltransferase: galU (FZ025_18645).

## Modules complete in this genome
- Galactonate degradation, De Ley-Doudoroff pathway, galactonate => glycerate-3P (M00552)
